Organism: Massiliimicrobium timonense. Proteins placed by automatic annotation (unreviewed entries).

Sub-pathway: UDP-N-acetyl-alpha-D-glucosamine from N-acetyl-alpha-D-glucosamine 1-phosphate
Step 1 of 1: UDP-N-acetylglucosamine diphosphorylase (EC 2.7.7.23); glucosamine-1-phosphate N-acetyltransferase (EC 2.3.1.157). Genes: glmU (B5E75_10760, A0A1Y4STR5)
  N-acetyl-alpha-D-glucosamine 1-phosphate + UTP + H(+) = UDP-N-acetyl-alpha-D-glucosamine + diphosphate [RHEA:13509]
  alpha-D-glucosamine 1-phosphate + acetyl-CoA = N-acetyl-alpha-D-glucosamine 1-phosphate + CoA + H(+) [RHEA:13725]

Pathway: UDP-N-acetyl-alpha-D-glucosamine biosynthesis (nucleotide-sugar biosynthesis) in Massiliimicrobium timonense.
